PpGpp biosynthesis in Luteipulveratus mongoliensis

Class: Purine metabolism. Proteins placed by automatic annotation (unreviewed entries).

Sub-pathway: ppGpp from GTP
Step 1 of 2: GTP diphosphokinase (EC 2.7.6.5). Genes: VV02_15190 (A0A0K1JJJ4)
  GTP + ATP = guanosine 3'-diphosphate 5'-triphosphate + AMP [RHEA:22088]
